# Predicted complex CAPN1-CAPN2-CAPN8-CAPNS1 and others
Organism: Homo sapiens
Complex Portal accession: CPX-12056

Components:
CAPN8 (Calpain-8, UniProt A6NHC0)
TNF (Tumor necrosis factor, UniProt P01375)
CAPNS1 (Calpain small subunit 1, UniProt P04632)
CAPN1 (Calpain-1 catalytic subunit, UniProt P07384)
CAPN2 (Calpain-2 catalytic subunit, UniProt P17655)
FNTB (Protein farnesyltransferase subunit beta, UniProt P49356)

hu.MAP: huMAP3_09328.1
Evidence: machine learning method evidence used in automatic assertion (ECO:0008004)